Ligand-independent caspase activation via DCC

Organism: Mus musculus
Source: Reactome R-MMU-418889; GO: extrinsic apoptotic signaling pathway in absence of ligand (GO:0097192)

Inferred computationally, by protein orthology, from the curated human pathway; names of forms and residue numbers follow that pathway's proteins.

Parent pathway: Caspase activation via extrinsic apoptotic signalling pathway

PMID: 10348349, 12598906, 12011067, 15310786

Steps in order:

Step 1: Caspase cleavage of DCC
Reaction: Dcc [plasma membrane] -> DCC(1291-1447) [cytosol] + DCC(26-1290) [plasma membrane]
Catalysed by: Caspase-3 tetramer [cytosol], aspartic-type endopeptidase activity (EC 3.4.23.-)
Where:
  Caspase-3 tetramer = complex of 2 Caspase-3 dimer
  Caspase-3 dimer = complex of Casp3(29-175), Casp3(176-277)
PMID: 9796814, 16158190, 15310786, 11248093
Next: step 2

Step 2: DCC interacts with DIP13alpha
Reaction: APPL1 [endosome membrane] + DCC(26-1290) [plasma membrane] -> DCC:DIP13alpha [plasma membrane]
Where:
  DCC:DIP13alpha = complex of APPL1, DCC(26-1290)
PMID: 12011067, 11248093
Next: step 3

Step 3: Caspase-9 binds DCC:DIP13alpha complex
Reaction: DCC:DIP13alpha [plasma membrane] + Cleaved Caspase-9 [cytosol] -> DCC:DIP13alpha:Caspase-9 [plasma membrane]
Where:
  Cleaved Caspase-9 = complex of CASP9(?-315), CASP9(331-416)
  DCC:DIP13alpha:Caspase-9 = complex of DCC:DIP13alpha, Cleaved Caspase-9
PMID: 12011067, 11248093
Next: step 4

Step 4: Activation of caspase-3
Reaction: ATP + CASP3(1-277) dimer -> ADP + Caspase-3 tetramer
Takes place in: cytosol
Catalysed by: DCC:DIP13alpha:Caspase-9 [plasma membrane], cysteine-type endopeptidase activity (active unit: Cleaved Caspase-9) (EC 3.4.22.-)
Where:
  CASP3(1-277) dimer = complex of 2 CASP3(1-277)
PMID: 15573119, 12011067
Leads on, in another pathway, to: Caspase-mediated cleavage of vimentin at DSVD (85) (in Caspase-mediated cleavage of cytoskeletal proteins); Caspase-mediated cleavage of Etk (in Apoptotic cleavage of cellular proteins); Caspase-mediated cleavage of gelsolin (in Caspase-mediated cleavage of cytoskeletal proteins); Caspase mediated cleavage of beta-catenin (in Apoptotic cleavage of cell adhesion proteins); Caspase-mediated cleavage of Desmoglein 1 (in Apoptotic cleavage of cell adhesion proteins); Caspase-mediated cleavage of Tau (in Caspase-mediated cleavage of cytoskeletal proteins); Caspase mediated cleavage of alpha-II-Fodrin (in Caspase-mediated cleavage of cytoskeletal proteins); Caspase mediated cleavage of C-IAP1 (in Apoptotic cleavage of cellular proteins); Caspase-mediated cleavage of E-Cadherin (in Apoptotic cleavage of cell adhesion proteins); Caspase-mediated cleavage of alpha adducin (in Caspase-mediated cleavage of cytoskeletal proteins); Translocation of caspase-3 to the nucleus (in Apoptosis induced DNA fragmentation); Caspase-mediated cleavage of Desmoglein 3 (in Apoptotic cleavage of cell adhesion proteins); Caspase-mediated cleavage of Rock-1 (in Apoptotic cleavage of cellular proteins); Caspase mediated cleavage of HIP-55 (in Caspase-mediated cleavage of cytoskeletal proteins); Caspase mediated cleavage of APC (in Apoptotic cleavage of cellular proteins); Caspase-mediated cleavage of Acinus (in Apoptotic cleavage of cellular proteins); Caspase-mediated cleavage of MASK (in Apoptotic cleavage of cellular proteins); Caspase-mediated cleavage of farnesyltransferase/geranyl- geranyltransferase subunit alpha (in Apoptotic cleavage of cellular proteins); CASP3 cleaves GSDME (in Pyroptosis); Caspase-mediated cleavage of Desmoglein 2 (in Apoptotic cleavage of cell adhesion proteins); Caspase-mediated cleavage of GAS2 (in Caspase-mediated cleavage of cytoskeletal proteins); Caspase-mediated cleavage of PKC theta (in Apoptotic cleavage of cellular proteins); Caspase 3-mediated cleavage of PKC delta (in Apoptotic cleavage of cellular proteins)

Members (4): Appl1, Casp3, Casp9, Dcc